# TNFRSF13B
Organism: Canis lupus familiaris

Ligands in cell-cell communication lists:
- TNFSF13: listed by ConnectomeDB2025; inferred from the human pair; PMID 10956646
- TNFSF13B: listed by ConnectomeDB2025; inferred from the human pair; PMID 10801128, 10956646